UDP-L-rhamnose Biosynthesis in Arabidopsis thaliana

Organism: Arabidopsis thaliana. PlantSEED functional roles with their genes and reactions.

UDP-glucose 4,6-dehydratase (EC 4.2.1.76) [cytosol]
  genes: MUM4 (AT1G53500), RHM1 (AT1G78570), RHM3 (AT3G14790)
  UDP-glucose => H2O + UDP-4-oxo-6-deoxy-D-glucose
UDP-4-dehydro-6-deoxy-glucose 3,5-epimerase [cytosol]
  genes: MUM4 (AT1G53500), NRS/ER (AT1G63000), RHM1 (AT1G78570), RHM3 (AT3G14790)
  NADPH + H+ + UDP-4-oxo-6-deoxy-D-glucose <=> NADP + UDP-L-rhamnose
UDP-4-dehydro-rhamnose reductase (EC 1.1.1.-) [cytosol]
  genes: MUM4 (AT1G53500), NRS/ER (AT1G63000), RHM1 (AT1G78570), RHM3 (AT3G14790)
  NADPH + H+ + UDP-4-oxo-6-deoxy-D-glucose <=> NADP + UDP-L-rhamnose

Class: Carbohydrates

MetaCyc pathways covered: UDP-β-L-rhamnose biosynthesis